Pathway: Ribosome - Pseudomonas monteilii SB3078
KEGG pathway pmon03010
Organism: Pseudomonas monteilii SB3078 (Prokaryotes > Bacteria > other Gammaproteobacteria > Pseudomonas)
Projected from a reference pathway through KEGG orthologs, so not all of it need apply to this organism.
Class: Genetic Information Processing > Translation

Genes:
  X969_04990: 30S ribosomal protein S1 [K02945]
  X969_04105: 30S ribosomal protein S2 [K02967]
  X969_00715: 30S ribosomal protein S3 [K02982]
  X969_00805: 30S ribosomal protein S4 [K02986]
  X969_00770: 30S ribosomal protein S5 [K02988]
  X969_23300: 30S ribosomal protein S6 [K02990]
  X969_00665: 30S ribosomal protein S7 [K02992]
  X969_00755: 30S ribosomal protein S8 [K02994]
  X969_21555: 30S ribosomal protein S9 [K02996]
  rpsJ (X969_00680): 30S ribosomal protein S10 [K02946]
  X969_00800: 30S ribosomal protein S11 [K02948]
  X969_00660: 30S ribosomal protein S12 [K02950]
  X969_00795: 30S ribosomal protein S13 [K02952]
  rpsN (X969_00750): 30S ribosomal protein S14 [K02954]
  X969_22465: 30S ribosomal protein S15 [K02956]
  rpsP (X969_03725): 30S ribosomal protein S16 [K02959]
  X969_00730: 30S ribosomal protein S17 [K02961]
  rpsR (X969_23295): 30S ribosomal protein S18 [K02963]
  rpsS (X969_00705): 30S ribosomal protein S19 [K02965]
  X969_01450: 30S ribosomal protein S20 [K02968]
  rpsU (X969_00310): 30S ribosomal protein S21 [K02970]
  X969_00635: 50S ribosomal protein L1 [K02863]
  X969_00700: 50S ribosomal protein L2 [K02886]
  X969_00685: 50S ribosomal protein L3 [K02906]
  rplD (X969_00690): 50S ribosomal protein L4 [K02926]
  X969_00745: 50S ribosomal protein L5 [K02931]
  X969_00760: 50S ribosomal protein L6 [K02933]
  X969_00645: 50S ribosomal protein L7/L12 [K02935]
  rplI (X969_23285): 50S ribosomal protein L9 [K02939]
  X969_00640: 50S ribosomal protein L10 [K02864]
  X969_00630: 50S ribosomal protein L11 [K02867]
  X969_21560: 50S ribosomal protein L13 [K02871]
  X969_00735: 50S ribosomal protein L14 [K02874]
  X969_00780: 50S ribosomal protein L15 [K02876]
  X969_00720: 50S ribosomal protein L16 [K02878]
  rplQ (X969_00815): 50S ribosomal protein L17 [K02879]
  X969_00765: 50S ribosomal protein L18 [K02881]
  X969_03740: 50S ribosomal protein L19 [K02884]
  rplT (X969_08465): 50S ribosomal protein L20 [K02887]
  rplU (X969_01840): 50S ribosomal protein L21 [K02888]
  X969_00710: 50S ribosomal protein L22 [K02890]
  X969_00695: 50S ribosomal protein L23 [K02892]
  rplX (X969_00740): 50S ribosomal protein L24 [K02895]
  X969_02110: 50S ribosomal protein L25 [K02897]
  rpmA (X969_01845): 50S ribosomal protein L27 [K02899]
  rpmB (X969_25365): 50S ribosomal protein L28 [K02902]
  X969_00725: 50S ribosomal protein L29 [K02904]
  rpmD (X969_00775): 50S ribosomal protein L30 [K02907]
  X969_24345: 50S ribosomal protein L31 [K02909]
  X969_05685: 50S ribosomal protein L32 [K02911]
  rpmG (X969_25360): 50S ribosomal protein L33 [K02913]
  rpmH (X969_26020): 50S ribosomal protein L34 [K02914]
  X969_08460: 50S ribosomal protein L35 [K02916]
  X969_00790: 50S ribosomal protein L36 [K02919]
  X969_00560: 16S ribosomal RNA [K01977]
  X969_07100: 16S ribosomal RNA [K01977]
  X969_26865: 16S ribosomal RNA [K01977]
  X969_01420: 16S ribosomal RNA [K01977]
  X969_22275: 16S ribosomal RNA [K01977]
  X969_20135: 16S ribosomal RNA [K01977]
  X969_07105: 23S ribosomal RNA [K01980]
  X969_20130: 23S ribosomal RNA [K01980]
  X969_26870: 23S ribosomal RNA [K01980]
  X969_01425: 23S ribosomal RNA [K01980]
  X969_00565: 23S ribosomal RNA [K01980]
  X969_22270: 23S ribosomal RNA [K01980]
  X969_00570: 5S ribosomal RNA [K01985]
  X969_20125: 5S ribosomal RNA [K01985]
  X969_01430: 5S ribosomal RNA [K01985]
  X969_26875: 5S ribosomal RNA [K01985]
  X969_26880: 5S ribosomal RNA [K01985]
  X969_22265: 5S ribosomal RNA [K01985]
  X969_07110: 5S ribosomal RNA [K01985]
